Organism: Cucumis melo
Source: MuskmelonCyc enzyme list, placed on PMN pathways by enzyme name (computationally predicted pathway/genome database)

Reaction steps:
1. ATP + UTP + L-glutamine + H2O => 2 H+ + ADP + phosphate + CTP + L-glutamate (EC 6.3.4.2)
   enzyme: CTP synthetase, encoded by MELO3C006993.2, MELO3C012572.2, MELO3C015940.2
2. 2 H2O + CTP => 2 H+ + 2 phosphate + CMP (EC 3.6.1.5)
   no enzyme is linked to this step in the database
3. 2 H2O + UTP => 2 H+ + 2 phosphate + UMP (EC 3.6.1.5)
   no enzyme is linked to this step in the database

Genes (3): MELO3C006993.2, MELO3C012572.2, MELO3C015940.2

The pathway described above is: UTP and CTP dephosphorylation II

Identifier: PWY-7177
Synonyms: pyrimidine nucleotides dephosphorylation
Pathway class: UTP and CTP Dephosphorylation
Evidence in the reference record: computational

Summary (from the reference record of this pathway):
The key enzyme of this pathway is apyrase (EC 3.6.1.5, apyrase). Apyrases are active against both di- and triphosphate nucleotides (NDPs and NTPs) and hydrolyze NTPs to nucleotide monophosphates (NMPs) in two distinct successive phosphate-releasing steps, with NDPs as intermediates. They are widely distributed in eukaryotic cells from yeast [PMID 10409709] to mammals [PMID 9556635], but similar enzymes have also been reported in bacteria [PMID 15576788]. They differ from ATPases, which specifically hydrolyze ATP, by hydrolyzing both ATP and ADP (although the relative rates of ATP and ADP hydrolysis differ depending on the species) [PMID 8611638]. Apyrases can be divided into ecto-apyrases, in which the catalytic domain is outside the cell [PMID 7721538], and endo-apyrases, with the catalytic site inside the cell [PMID 8611638]. Ecto-apyrases participate in neurotransmission, blood platelet aggregation, and pressure regulation. Endo-apyrases are involved in protein glycosylation and sugar level control and in regulation of membrane integrity. Apyrases are well studied in lower [PMID 8703025, 10409709, 12686557] and higher eukaryotes [PMID 9364474, 11985621, 15122917, 16752921], and less so in plants [PMID 8579614, 17434987]. They appear to be absent from bacteria and archaea. Apyrases are involved in many functions, and the pathway may be utilized in different capacities depending on specific cases. One case that has been studied involves protein and lipid glycosylation within the Golgi apparatus. NDP-sugars are synthesized in the cytosol and translocated into the Golgi lumen via specific membrane carriers. After transfer of sugar residues to proteins and lipids by galactosyltransferases, the resulting NDPs is likely hydrolyzed by the apyrases to NMPs. In this way, the NDPs, which are highly inhibitory to galactosyltransferases, do not accumulate in the lumen of the Golgi apparatus. The NMPs then exit the Golgi lumen by exchange with new cytosolic NDP-sugars via an anti-porter [PMID 9204706, 10409709].
